UDP-N-acetyl-D-glucosamine biosynthesis I

Organism: Streptococcus thermophilus CBC-S77
Source: Streptococcus_thermophilus_CBC_S77_PGDB PathoLogic 1.0 (computationally predicted pathway/genome database)

Identifier: UDPNAGSYN-PWY
Synonyms: UDP-N-acetyl-D-glucosamine biosynthesis
Pathway class: UDP-N-acetyl-D-glucosamine Biosynthesis
Linked pathways: D-glucosamine 6-phosphate -> an [HPr protein]-Nπ-phospho-L-histidine [in] + D-glucosamine [out] => D-glucosamine 6-phosphate [in] + an [HPr]-L-histidine [in]
Evidence: computational

Reaction steps:
1. α-D-glucose 6-phosphate <=> β-D-fructofuranose 6-phosphate (EC 5.3.1.9; PGLUCISOM-RXN)
   enzyme: Glucose-6-phosphate isomerase, encoded by pgi (NDNNOAAD_00996)
2. β-D-fructofuranose 6-phosphate + L-glutamine <=> D-glucosamine 6-phosphate + L-glutamate (EC 2.6.1.16; L-GLN-FRUCT-6-P-AMINOTRANS-RXN)
   enzyme: Glutamine--fructose-6-phosphate aminotransferase [isomerizing], encoded by glmS (NDNNOAAD_00570)
3. D-glucosamine 6-phosphate <=> α-D-glucosamine 1-phosphate (EC 5.4.2.10; 5.4.2.10-RXN)
   enzyme: Phosphoglucosamine mutase, encoded by glmM (NDNNOAAD_00752)
4. acetyl-CoA + α-D-glucosamine 1-phosphate => N-acetyl-α-D-glucosamine 1-phosphate + coenzyme A + H+ (EC 2.3.1.157; 2.3.1.157-RXN)
   no enzyme is linked to this step in the database
5. UTP + N-acetyl-α-D-glucosamine 1-phosphate + H+ => UDP-N-acetyl-α-D-glucosamine + diphosphate (EC 2.7.7.23; NAG1P-URIDYLTRANS-RXN)
   no enzyme is linked to this step in the database

Genes (3): pgi, glmS, glmM
